chlorogenic acid biosynthesis II

Organism: Quercus suber
Source: CorkoakCyc enzyme list, placed on PMN pathways by enzyme name (computationally predicted pathway/genome database)

Reactions in order:
1. L-quinate + (E)-4-coumaroyl-CoA => trans-5-O-(4-coumaroyl)-D-quinate + coenzyme A (EC 2.3.1.133; RXN-2601)
   no enzyme is linked to this step in the database
2. H+ + trans-5-O-(4-coumaroyl)-D-quinate + dioxygen + NADPH => chlorogenate + H2O + NADP+ (EC 1.14.13.36; 1.14.13.36-RXN)
   enzyme: trans-5-O-(4-coumaroyl)-D-quinate,NADPH:oxygen oxidoreductase (3-hydroxylating), encoded by LOC112007336, LOC112007503
3. shikimate + (E)-4-coumaroyl-CoA => 4-coumaroylshikimate + coenzyme A (EC 2.3.1.133; 2.3.1.133-RXN)
   enzyme: shikimate O-hydroxycinnamoyltransferase, encoded by LOC112040526, LOC112040528, LOC112041159, LOC112041160, LOC111990517, LOC111990602, LOC112006958, LOC111994143, LOC112024953, LOC112025157, LOC112025168, LOC112025866, LOC112026432, LOC112026433, LOC112033417, LOC112034055, LOC112000377, LOC112015385, LOC112039438, LOC111988793
4. 4-coumaroylshikimate + NADPH + dioxygen + H+ => 5-O-caffeoylshikimate + NADP+ + H2O (EC 1.14.13.36; RXN-2581)
   enzyme: p-coumaroyl ester 3'-hydroxylase, encoded by LOC112007336, LOC112034410

Genes (23): LOC112007336, LOC112007503, LOC112040526, LOC112040528, LOC112041159, LOC112041160, LOC111990517, LOC111990602, LOC112006958, LOC111994143, LOC112024953, LOC112025157, LOC112025168, LOC112025866, LOC112026432, LOC112026433, LOC112033417, LOC112034055, LOC112000377, LOC112015385, LOC112039438, LOC111988793, LOC112034410

Identifier: PWY-6040
Pathway class: Cinnamate Biosynthesis
Evidence in the reference record: computational

Summary (from the reference record of this pathway):
Chlorogenic acid 5-O-caffeoyl-D-quinic acid of the most widespread hydroxycinnamic acid derivatives in the plant kingdom. Their physiological roles include defense, disease resistance and role in growth regulation [PMID 2821918]. The reaction is strictly dependent on molecular oxygen and on NADPH as reducing cofactor. only one enzyme species which is responsible for the hydroxylation of the 5-O-(4-coumaric) esters of both D-quinate and shikimate. The activity of this enzyme is greatly increased by in vivo irradiation of the cells with blue/uv light. Biosynthesis of the predominant caffeic acid conjugates in carrot Daucus carota cells occurs via the corresponding 4-coumaric acid esters. Thus, in this system, 5-O-(4-coumaroyl)-D-quinate can be seen as the final intermediate in the chlorogenic acid pathway.
